Fatty acid activation (endoplasmic reticular) in Homo sapiens (part 2 of 7)
Subsystem of ecHumanGEM_batch (ecModels, model), a genome-scale metabolic model of Homo sapiens. It holds 1094 reactions and 11 genes.

- 4.6296e-05 prot_Q9ULC5 [cytosol] + pmet_HMR_2949_REV [endoplasmic reticulum] → AMP [endoplasmic reticulum] + palmitoyl-CoA [endoplasmic reticulum] + PPi [endoplasmic reticulum]. (reversible) (No8), encoded by ACSL5.
- 4.6296e-05 prot_A0A087WXM9 [cytosol] + pmet_HMR_2949_REV [endoplasmic reticulum] → AMP [endoplasmic reticulum] + palmitoyl-CoA [endoplasmic reticulum] + PPi [endoplasmic reticulum]. (reversible) (No9), encoded by MEIKIN.
- 4.6296e-05 prot_Q96GR2 [cytosol] + pmet_HMR_2949 [endoplasmic reticulum] → ATP [endoplasmic reticulum] + CoA [endoplasmic reticulum] + palmitate [endoplasmic reticulum]. (No2), encoded by ACSBG1.
- 4.6296e-05 prot_O95573 [cytosol] + pmet_HMR_2949 [endoplasmic reticulum] → ATP [endoplasmic reticulum] + CoA [endoplasmic reticulum] + palmitate [endoplasmic reticulum]. (No3), encoded by ACSL3.
- 4.6296e-05 prot_Q5FVE4 [cytosol] + pmet_HMR_2949 [endoplasmic reticulum] → ATP [endoplasmic reticulum] + CoA [endoplasmic reticulum] + palmitate [endoplasmic reticulum]. (No4), encoded by ACSBG2.
- 4.6296e-05 prot_O14975 [cytosol] + pmet_HMR_2949 [endoplasmic reticulum] → ATP [endoplasmic reticulum] + CoA [endoplasmic reticulum] + palmitate [endoplasmic reticulum]. (No5), encoded by SLC27A2.
- 4.6296e-05 prot_P33121 [cytosol] + pmet_HMR_2949 [endoplasmic reticulum] → ATP [endoplasmic reticulum] + CoA [endoplasmic reticulum] + palmitate [endoplasmic reticulum]. (No6), encoded by ACSL1.
- 4.6296e-05 prot_Q9UKU0 [cytosol] + pmet_HMR_2949 [endoplasmic reticulum] → ATP [endoplasmic reticulum] + CoA [endoplasmic reticulum] + palmitate [endoplasmic reticulum]. (No7), encoded by ACSL6.
- 4.6296e-05 prot_Q9ULC5 [cytosol] + pmet_HMR_2949 [endoplasmic reticulum] → ATP [endoplasmic reticulum] + CoA [endoplasmic reticulum] + palmitate [endoplasmic reticulum]. (No8), encoded by ACSL5.
- 4.6296e-05 prot_A0A087WXM9 [cytosol] + pmet_HMR_2949 [endoplasmic reticulum] → ATP [endoplasmic reticulum] + CoA [endoplasmic reticulum] + palmitate [endoplasmic reticulum]. (No9), encoded by MEIKIN.
- 7-hexadecenoyl-CoA + AMP + PPi → pmet_HMR_2951 in the endoplasmic reticulum. (arm), encoded by ACSL4 or ACSBG1 or ACSL3 or ACSBG2 or SLC27A2 or ACSL1 or ACSL6 or ACSL5 or MEIKIN.
- 4.6296e-05 prot_O60488 [cytosol] + pmet_HMR_2951 [endoplasmic reticulum] → 7-palmitoleic acid [endoplasmic reticulum] + ATP [endoplasmic reticulum] + CoA [endoplasmic reticulum]. (No1), encoded by ACSL4.
- 7-palmitoleic acid + ATP + CoA → pmet_HMR_2951_REV in the endoplasmic reticulum. (reversible) (arm), encoded by ACSL4 or ACSBG1 or ACSL3 or ACSBG2 or SLC27A2 or ACSL1 or ACSL6 or ACSL5 or MEIKIN.
- 4.6296e-05 prot_O60488 [cytosol] + pmet_HMR_2951_REV [endoplasmic reticulum] → 7-hexadecenoyl-CoA [endoplasmic reticulum] + AMP [endoplasmic reticulum] + PPi [endoplasmic reticulum]. (reversible) (No1), encoded by ACSL4.
- 4.6296e-05 prot_Q96GR2 [cytosol] + pmet_HMR_2951_REV [endoplasmic reticulum] → 7-hexadecenoyl-CoA [endoplasmic reticulum] + AMP [endoplasmic reticulum] + PPi [endoplasmic reticulum]. (reversible) (No2), encoded by ACSBG1.
- 4.6296e-05 prot_O95573 [cytosol] + pmet_HMR_2951_REV [endoplasmic reticulum] → 7-hexadecenoyl-CoA [endoplasmic reticulum] + AMP [endoplasmic reticulum] + PPi [endoplasmic reticulum]. (reversible) (No3), encoded by ACSL3.
- 4.6296e-05 prot_Q5FVE4 [cytosol] + pmet_HMR_2951_REV [endoplasmic reticulum] → 7-hexadecenoyl-CoA [endoplasmic reticulum] + AMP [endoplasmic reticulum] + PPi [endoplasmic reticulum]. (reversible) (No4), encoded by ACSBG2.
- 4.6296e-05 prot_O14975 [cytosol] + pmet_HMR_2951_REV [endoplasmic reticulum] → 7-hexadecenoyl-CoA [endoplasmic reticulum] + AMP [endoplasmic reticulum] + PPi [endoplasmic reticulum]. (reversible) (No5), encoded by SLC27A2.
- 4.6296e-05 prot_P33121 [cytosol] + pmet_HMR_2951_REV [endoplasmic reticulum] → 7-hexadecenoyl-CoA [endoplasmic reticulum] + AMP [endoplasmic reticulum] + PPi [endoplasmic reticulum]. (reversible) (No6), encoded by ACSL1.
- 4.6296e-05 prot_Q9UKU0 [cytosol] + pmet_HMR_2951_REV [endoplasmic reticulum] → 7-hexadecenoyl-CoA [endoplasmic reticulum] + AMP [endoplasmic reticulum] + PPi [endoplasmic reticulum]. (reversible) (No7), encoded by ACSL6.
- 4.6296e-05 prot_Q9ULC5 [cytosol] + pmet_HMR_2951_REV [endoplasmic reticulum] → 7-hexadecenoyl-CoA [endoplasmic reticulum] + AMP [endoplasmic reticulum] + PPi [endoplasmic reticulum]. (reversible) (No8), encoded by ACSL5.
- 4.6296e-05 prot_A0A087WXM9 [cytosol] + pmet_HMR_2951_REV [endoplasmic reticulum] → 7-hexadecenoyl-CoA [endoplasmic reticulum] + AMP [endoplasmic reticulum] + PPi [endoplasmic reticulum]. (reversible) (No9), encoded by MEIKIN.
- 4.6296e-05 prot_Q96GR2 [cytosol] + pmet_HMR_2951 [endoplasmic reticulum] → 7-palmitoleic acid [endoplasmic reticulum] + ATP [endoplasmic reticulum] + CoA [endoplasmic reticulum]. (No2), encoded by ACSBG1.
- 4.6296e-05 prot_O95573 [cytosol] + pmet_HMR_2951 [endoplasmic reticulum] → 7-palmitoleic acid [endoplasmic reticulum] + ATP [endoplasmic reticulum] + CoA [endoplasmic reticulum]. (No3), encoded by ACSL3.
- 4.6296e-05 prot_Q5FVE4 [cytosol] + pmet_HMR_2951 [endoplasmic reticulum] → 7-palmitoleic acid [endoplasmic reticulum] + ATP [endoplasmic reticulum] + CoA [endoplasmic reticulum]. (No4), encoded by ACSBG2.
- 4.6296e-05 prot_O14975 [cytosol] + pmet_HMR_2951 [endoplasmic reticulum] → 7-palmitoleic acid [endoplasmic reticulum] + ATP [endoplasmic reticulum] + CoA [endoplasmic reticulum]. (No5), encoded by SLC27A2.
- 4.6296e-05 prot_P33121 [cytosol] + pmet_HMR_2951 [endoplasmic reticulum] → 7-palmitoleic acid [endoplasmic reticulum] + ATP [endoplasmic reticulum] + CoA [endoplasmic reticulum]. (No6), encoded by ACSL1.
- 4.6296e-05 prot_Q9UKU0 [cytosol] + pmet_HMR_2951 [endoplasmic reticulum] → 7-palmitoleic acid [endoplasmic reticulum] + ATP [endoplasmic reticulum] + CoA [endoplasmic reticulum]. (No7), encoded by ACSL6.
- 4.6296e-05 prot_Q9ULC5 [cytosol] + pmet_HMR_2951 [endoplasmic reticulum] → 7-palmitoleic acid [endoplasmic reticulum] + ATP [endoplasmic reticulum] + CoA [endoplasmic reticulum]. (No8), encoded by ACSL5.
- 4.6296e-05 prot_A0A087WXM9 [cytosol] + pmet_HMR_2951 [endoplasmic reticulum] → 7-palmitoleic acid [endoplasmic reticulum] + ATP [endoplasmic reticulum] + CoA [endoplasmic reticulum]. (No9), encoded by MEIKIN.
- AMP + palmitoleoyl-CoA + PPi → pmet_HMR_2952 in the endoplasmic reticulum. (arm), encoded by ACSL4 or ACSBG1 or ACSL3 or ACSBG2 or SLC27A2 or ACSL1 or ACSL6 or ACSL5 or MEIKIN.
- 4.6296e-05 prot_O60488 [cytosol] + pmet_HMR_2952 [endoplasmic reticulum] → ATP [endoplasmic reticulum] + CoA [endoplasmic reticulum] + palmitolate [endoplasmic reticulum]. (No1), encoded by ACSL4.
- ATP + CoA + palmitolate → pmet_HMR_2952_REV in the endoplasmic reticulum. (reversible) (arm), encoded by ACSL4 or ACSBG1 or ACSL3 or ACSBG2 or SLC27A2 or ACSL1 or ACSL6 or ACSL5 or MEIKIN.
- 4.6296e-05 prot_O60488 [cytosol] + pmet_HMR_2952_REV [endoplasmic reticulum] → AMP [endoplasmic reticulum] + palmitoleoyl-CoA [endoplasmic reticulum] + PPi [endoplasmic reticulum]. (reversible) (No1), encoded by ACSL4.
- 4.6296e-05 prot_Q96GR2 [cytosol] + pmet_HMR_2952_REV [endoplasmic reticulum] → AMP [endoplasmic reticulum] + palmitoleoyl-CoA [endoplasmic reticulum] + PPi [endoplasmic reticulum]. (reversible) (No2), encoded by ACSBG1.
- 4.6296e-05 prot_O95573 [cytosol] + pmet_HMR_2952_REV [endoplasmic reticulum] → AMP [endoplasmic reticulum] + palmitoleoyl-CoA [endoplasmic reticulum] + PPi [endoplasmic reticulum]. (reversible) (No3), encoded by ACSL3.
- 4.6296e-05 prot_Q5FVE4 [cytosol] + pmet_HMR_2952_REV [endoplasmic reticulum] → AMP [endoplasmic reticulum] + palmitoleoyl-CoA [endoplasmic reticulum] + PPi [endoplasmic reticulum]. (reversible) (No4), encoded by ACSBG2.
- 4.6296e-05 prot_O14975 [cytosol] + pmet_HMR_2952_REV [endoplasmic reticulum] → AMP [endoplasmic reticulum] + palmitoleoyl-CoA [endoplasmic reticulum] + PPi [endoplasmic reticulum]. (reversible) (No5), encoded by SLC27A2.
- 4.6296e-05 prot_P33121 [cytosol] + pmet_HMR_2952_REV [endoplasmic reticulum] → AMP [endoplasmic reticulum] + palmitoleoyl-CoA [endoplasmic reticulum] + PPi [endoplasmic reticulum]. (reversible) (No6), encoded by ACSL1.
- 4.6296e-05 prot_Q9UKU0 [cytosol] + pmet_HMR_2952_REV [endoplasmic reticulum] → AMP [endoplasmic reticulum] + palmitoleoyl-CoA [endoplasmic reticulum] + PPi [endoplasmic reticulum]. (reversible) (No7), encoded by ACSL6.
- 4.6296e-05 prot_Q9ULC5 [cytosol] + pmet_HMR_2952_REV [endoplasmic reticulum] → AMP [endoplasmic reticulum] + palmitoleoyl-CoA [endoplasmic reticulum] + PPi [endoplasmic reticulum]. (reversible) (No8), encoded by ACSL5.
- 4.6296e-05 prot_A0A087WXM9 [cytosol] + pmet_HMR_2952_REV [endoplasmic reticulum] → AMP [endoplasmic reticulum] + palmitoleoyl-CoA [endoplasmic reticulum] + PPi [endoplasmic reticulum]. (reversible) (No9), encoded by MEIKIN.
- 4.6296e-05 prot_Q96GR2 [cytosol] + pmet_HMR_2952 [endoplasmic reticulum] → ATP [endoplasmic reticulum] + CoA [endoplasmic reticulum] + palmitolate [endoplasmic reticulum]. (No2), encoded by ACSBG1.
- 4.6296e-05 prot_O95573 [cytosol] + pmet_HMR_2952 [endoplasmic reticulum] → ATP [endoplasmic reticulum] + CoA [endoplasmic reticulum] + palmitolate [endoplasmic reticulum]. (No3), encoded by ACSL3.
- 4.6296e-05 prot_Q5FVE4 [cytosol] + pmet_HMR_2952 [endoplasmic reticulum] → ATP [endoplasmic reticulum] + CoA [endoplasmic reticulum] + palmitolate [endoplasmic reticulum]. (No4), encoded by ACSBG2.
- 4.6296e-05 prot_O14975 [cytosol] + pmet_HMR_2952 [endoplasmic reticulum] → ATP [endoplasmic reticulum] + CoA [endoplasmic reticulum] + palmitolate [endoplasmic reticulum]. (No5), encoded by SLC27A2.
- 4.6296e-05 prot_P33121 [cytosol] + pmet_HMR_2952 [endoplasmic reticulum] → ATP [endoplasmic reticulum] + CoA [endoplasmic reticulum] + palmitolate [endoplasmic reticulum]. (No6), encoded by ACSL1.
- 4.6296e-05 prot_Q9UKU0 [cytosol] + pmet_HMR_2952 [endoplasmic reticulum] → ATP [endoplasmic reticulum] + CoA [endoplasmic reticulum] + palmitolate [endoplasmic reticulum]. (No7), encoded by ACSL6.
- 4.6296e-05 prot_Q9ULC5 [cytosol] + pmet_HMR_2952 [endoplasmic reticulum] → ATP [endoplasmic reticulum] + CoA [endoplasmic reticulum] + palmitolate [endoplasmic reticulum]. (No8), encoded by ACSL5.
- 4.6296e-05 prot_A0A087WXM9 [cytosol] + pmet_HMR_2952 [endoplasmic reticulum] → ATP [endoplasmic reticulum] + CoA [endoplasmic reticulum] + palmitolate [endoplasmic reticulum]. (No9), encoded by MEIKIN.
- AMP + heptadecanoyl-CoA + PPi → pmet_HMR_2954 in the endoplasmic reticulum. (arm), encoded by ACSL4 or ACSBG1 or ACSL3 or ACSBG2 or SLC27A2 or ACSL1 or ACSL6 or ACSL5 or MEIKIN.
- 4.6296e-05 prot_O60488 [cytosol] + pmet_HMR_2954 [endoplasmic reticulum] → ATP [endoplasmic reticulum] + CoA [endoplasmic reticulum] + margaric acid [endoplasmic reticulum]. (No1), encoded by ACSL4.
- ATP + CoA + margaric acid → pmet_HMR_2954_REV in the endoplasmic reticulum. (reversible) (arm), encoded by ACSL4 or ACSBG1 or ACSL3 or ACSBG2 or SLC27A2 or ACSL1 or ACSL6 or ACSL5 or MEIKIN.
- 4.6296e-05 prot_O60488 [cytosol] + pmet_HMR_2954_REV [endoplasmic reticulum] → AMP [endoplasmic reticulum] + heptadecanoyl-CoA [endoplasmic reticulum] + PPi [endoplasmic reticulum]. (reversible) (No1), encoded by ACSL4.
- 4.6296e-05 prot_Q96GR2 [cytosol] + pmet_HMR_2954_REV [endoplasmic reticulum] → AMP [endoplasmic reticulum] + heptadecanoyl-CoA [endoplasmic reticulum] + PPi [endoplasmic reticulum]. (reversible) (No2), encoded by ACSBG1.
- 4.6296e-05 prot_O95573 [cytosol] + pmet_HMR_2954_REV [endoplasmic reticulum] → AMP [endoplasmic reticulum] + heptadecanoyl-CoA [endoplasmic reticulum] + PPi [endoplasmic reticulum]. (reversible) (No3), encoded by ACSL3.
- 4.6296e-05 prot_Q5FVE4 [cytosol] + pmet_HMR_2954_REV [endoplasmic reticulum] → AMP [endoplasmic reticulum] + heptadecanoyl-CoA [endoplasmic reticulum] + PPi [endoplasmic reticulum]. (reversible) (No4), encoded by ACSBG2.
- 4.6296e-05 prot_O14975 [cytosol] + pmet_HMR_2954_REV [endoplasmic reticulum] → AMP [endoplasmic reticulum] + heptadecanoyl-CoA [endoplasmic reticulum] + PPi [endoplasmic reticulum]. (reversible) (No5), encoded by SLC27A2.
- 4.6296e-05 prot_P33121 [cytosol] + pmet_HMR_2954_REV [endoplasmic reticulum] → AMP [endoplasmic reticulum] + heptadecanoyl-CoA [endoplasmic reticulum] + PPi [endoplasmic reticulum]. (reversible) (No6), encoded by ACSL1.
- 4.6296e-05 prot_Q9UKU0 [cytosol] + pmet_HMR_2954_REV [endoplasmic reticulum] → AMP [endoplasmic reticulum] + heptadecanoyl-CoA [endoplasmic reticulum] + PPi [endoplasmic reticulum]. (reversible) (No7), encoded by ACSL6.
- 4.6296e-05 prot_Q9ULC5 [cytosol] + pmet_HMR_2954_REV [endoplasmic reticulum] → AMP [endoplasmic reticulum] + heptadecanoyl-CoA [endoplasmic reticulum] + PPi [endoplasmic reticulum]. (reversible) (No8), encoded by ACSL5.
- 4.6296e-05 prot_A0A087WXM9 [cytosol] + pmet_HMR_2954_REV [endoplasmic reticulum] → AMP [endoplasmic reticulum] + heptadecanoyl-CoA [endoplasmic reticulum] + PPi [endoplasmic reticulum]. (reversible) (No9), encoded by MEIKIN.
- 4.6296e-05 prot_Q96GR2 [cytosol] + pmet_HMR_2954 [endoplasmic reticulum] → ATP [endoplasmic reticulum] + CoA [endoplasmic reticulum] + margaric acid [endoplasmic reticulum]. (No2), encoded by ACSBG1.
- 4.6296e-05 prot_O95573 [cytosol] + pmet_HMR_2954 [endoplasmic reticulum] → ATP [endoplasmic reticulum] + CoA [endoplasmic reticulum] + margaric acid [endoplasmic reticulum]. (No3), encoded by ACSL3.
- 4.6296e-05 prot_Q5FVE4 [cytosol] + pmet_HMR_2954 [endoplasmic reticulum] → ATP [endoplasmic reticulum] + CoA [endoplasmic reticulum] + margaric acid [endoplasmic reticulum]. (No4), encoded by ACSBG2.
- 4.6296e-05 prot_O14975 [cytosol] + pmet_HMR_2954 [endoplasmic reticulum] → ATP [endoplasmic reticulum] + CoA [endoplasmic reticulum] + margaric acid [endoplasmic reticulum]. (No5), encoded by SLC27A2.
- 4.6296e-05 prot_P33121 [cytosol] + pmet_HMR_2954 [endoplasmic reticulum] → ATP [endoplasmic reticulum] + CoA [endoplasmic reticulum] + margaric acid [endoplasmic reticulum]. (No6), encoded by ACSL1.
- 4.6296e-05 prot_Q9UKU0 [cytosol] + pmet_HMR_2954 [endoplasmic reticulum] → ATP [endoplasmic reticulum] + CoA [endoplasmic reticulum] + margaric acid [endoplasmic reticulum]. (No7), encoded by ACSL6.
- 4.6296e-05 prot_Q9ULC5 [cytosol] + pmet_HMR_2954 [endoplasmic reticulum] → ATP [endoplasmic reticulum] + CoA [endoplasmic reticulum] + margaric acid [endoplasmic reticulum]. (No8), encoded by ACSL5.
- 4.6296e-05 prot_A0A087WXM9 [cytosol] + pmet_HMR_2954 [endoplasmic reticulum] → ATP [endoplasmic reticulum] + CoA [endoplasmic reticulum] + margaric acid [endoplasmic reticulum]. (No9), encoded by MEIKIN.
- (10Z)-heptadecenoic acid + ATP + CoA → pmet_HMR_2955 in the endoplasmic reticulum. (arm), encoded by ACSL4 or ACSBG1 or ACSL3 or ACSBG2 or SLC27A2 or ACSL1 or ACSL6 or ACSL5 or MEIKIN.
- 4.6296e-05 prot_O60488 [cytosol] + pmet_HMR_2955 [endoplasmic reticulum] → (10Z)-heptadecenoyl-CoA [endoplasmic reticulum] + AMP [endoplasmic reticulum] + PPi [endoplasmic reticulum]. (No1), encoded by ACSL4.
- (10Z)-heptadecenoyl-CoA + AMP + PPi → pmet_HMR_2955_REV in the endoplasmic reticulum. (reversible) (arm), encoded by ACSL4 or ACSBG1 or ACSL3 or ACSBG2 or SLC27A2 or ACSL1 or ACSL6 or ACSL5 or MEIKIN.
- 4.6296e-05 prot_O60488 [cytosol] + pmet_HMR_2955_REV [endoplasmic reticulum] → (10Z)-heptadecenoic acid [endoplasmic reticulum] + ATP [endoplasmic reticulum] + CoA [endoplasmic reticulum]. (reversible) (No1), encoded by ACSL4.
- 4.6296e-05 prot_Q96GR2 [cytosol] + pmet_HMR_2955_REV [endoplasmic reticulum] → (10Z)-heptadecenoic acid [endoplasmic reticulum] + ATP [endoplasmic reticulum] + CoA [endoplasmic reticulum]. (reversible) (No2), encoded by ACSBG1.
- 4.6296e-05 prot_O95573 [cytosol] + pmet_HMR_2955_REV [endoplasmic reticulum] → (10Z)-heptadecenoic acid [endoplasmic reticulum] + ATP [endoplasmic reticulum] + CoA [endoplasmic reticulum]. (reversible) (No3), encoded by ACSL3.
- 4.6296e-05 prot_Q5FVE4 [cytosol] + pmet_HMR_2955_REV [endoplasmic reticulum] → (10Z)-heptadecenoic acid [endoplasmic reticulum] + ATP [endoplasmic reticulum] + CoA [endoplasmic reticulum]. (reversible) (No4), encoded by ACSBG2.
- 4.6296e-05 prot_O14975 [cytosol] + pmet_HMR_2955_REV [endoplasmic reticulum] → (10Z)-heptadecenoic acid [endoplasmic reticulum] + ATP [endoplasmic reticulum] + CoA [endoplasmic reticulum]. (reversible) (No5), encoded by SLC27A2.
- 4.6296e-05 prot_P33121 [cytosol] + pmet_HMR_2955_REV [endoplasmic reticulum] → (10Z)-heptadecenoic acid [endoplasmic reticulum] + ATP [endoplasmic reticulum] + CoA [endoplasmic reticulum]. (reversible) (No6), encoded by ACSL1.
- 4.6296e-05 prot_Q9UKU0 [cytosol] + pmet_HMR_2955_REV [endoplasmic reticulum] → (10Z)-heptadecenoic acid [endoplasmic reticulum] + ATP [endoplasmic reticulum] + CoA [endoplasmic reticulum]. (reversible) (No7), encoded by ACSL6.
- 4.6296e-05 prot_Q9ULC5 [cytosol] + pmet_HMR_2955_REV [endoplasmic reticulum] → (10Z)-heptadecenoic acid [endoplasmic reticulum] + ATP [endoplasmic reticulum] + CoA [endoplasmic reticulum]. (reversible) (No8), encoded by ACSL5.
- 4.6296e-05 prot_A0A087WXM9 [cytosol] + pmet_HMR_2955_REV [endoplasmic reticulum] → (10Z)-heptadecenoic acid [endoplasmic reticulum] + ATP [endoplasmic reticulum] + CoA [endoplasmic reticulum]. (reversible) (No9), encoded by MEIKIN.
- 4.6296e-05 prot_Q96GR2 [cytosol] + pmet_HMR_2955 [endoplasmic reticulum] → (10Z)-heptadecenoyl-CoA [endoplasmic reticulum] + AMP [endoplasmic reticulum] + PPi [endoplasmic reticulum]. (No2), encoded by ACSBG1.
- 4.6296e-05 prot_O95573 [cytosol] + pmet_HMR_2955 [endoplasmic reticulum] → (10Z)-heptadecenoyl-CoA [endoplasmic reticulum] + AMP [endoplasmic reticulum] + PPi [endoplasmic reticulum]. (No3), encoded by ACSL3.
- 4.6296e-05 prot_Q5FVE4 [cytosol] + pmet_HMR_2955 [endoplasmic reticulum] → (10Z)-heptadecenoyl-CoA [endoplasmic reticulum] + AMP [endoplasmic reticulum] + PPi [endoplasmic reticulum]. (No4), encoded by ACSBG2.
- 4.6296e-05 prot_O14975 [cytosol] + pmet_HMR_2955 [endoplasmic reticulum] → (10Z)-heptadecenoyl-CoA [endoplasmic reticulum] + AMP [endoplasmic reticulum] + PPi [endoplasmic reticulum]. (No5), encoded by SLC27A2.
- 4.6296e-05 prot_P33121 [cytosol] + pmet_HMR_2955 [endoplasmic reticulum] → (10Z)-heptadecenoyl-CoA [endoplasmic reticulum] + AMP [endoplasmic reticulum] + PPi [endoplasmic reticulum]. (No6), encoded by ACSL1.
- 4.6296e-05 prot_Q9UKU0 [cytosol] + pmet_HMR_2955 [endoplasmic reticulum] → (10Z)-heptadecenoyl-CoA [endoplasmic reticulum] + AMP [endoplasmic reticulum] + PPi [endoplasmic reticulum]. (No7), encoded by ACSL6.
- 4.6296e-05 prot_Q9ULC5 [cytosol] + pmet_HMR_2955 [endoplasmic reticulum] → (10Z)-heptadecenoyl-CoA [endoplasmic reticulum] + AMP [endoplasmic reticulum] + PPi [endoplasmic reticulum]. (No8), encoded by ACSL5.
- 4.6296e-05 prot_A0A087WXM9 [cytosol] + pmet_HMR_2955 [endoplasmic reticulum] → (10Z)-heptadecenoyl-CoA [endoplasmic reticulum] + AMP [endoplasmic reticulum] + PPi [endoplasmic reticulum]. (No9), encoded by MEIKIN.
- 9-heptadecenoyl-CoA + AMP + PPi → pmet_HMR_2956 in the endoplasmic reticulum. (arm), encoded by ACSL4 or ACSBG1 or ACSL3 or ACSBG2 or SLC27A2 or ACSL1 or ACSL6 or ACSL5 or MEIKIN.
- 4.6296e-05 prot_O60488 [cytosol] + pmet_HMR_2956 [endoplasmic reticulum] → 9-heptadecylenic acid [endoplasmic reticulum] + ATP [endoplasmic reticulum] + CoA [endoplasmic reticulum]. (No1), encoded by ACSL4.
- 9-heptadecylenic acid + ATP + CoA → pmet_HMR_2956_REV in the endoplasmic reticulum. (reversible) (arm), encoded by ACSL4 or ACSBG1 or ACSL3 or ACSBG2 or SLC27A2 or ACSL1 or ACSL6 or ACSL5 or MEIKIN.
- 4.6296e-05 prot_O60488 [cytosol] + pmet_HMR_2956_REV [endoplasmic reticulum] → 9-heptadecenoyl-CoA [endoplasmic reticulum] + AMP [endoplasmic reticulum] + PPi [endoplasmic reticulum]. (reversible) (No1), encoded by ACSL4.
- 4.6296e-05 prot_Q96GR2 [cytosol] + pmet_HMR_2956_REV [endoplasmic reticulum] → 9-heptadecenoyl-CoA [endoplasmic reticulum] + AMP [endoplasmic reticulum] + PPi [endoplasmic reticulum]. (reversible) (No2), encoded by ACSBG1.
- 4.6296e-05 prot_O95573 [cytosol] + pmet_HMR_2956_REV [endoplasmic reticulum] → 9-heptadecenoyl-CoA [endoplasmic reticulum] + AMP [endoplasmic reticulum] + PPi [endoplasmic reticulum]. (reversible) (No3), encoded by ACSL3.
- 4.6296e-05 prot_Q5FVE4 [cytosol] + pmet_HMR_2956_REV [endoplasmic reticulum] → 9-heptadecenoyl-CoA [endoplasmic reticulum] + AMP [endoplasmic reticulum] + PPi [endoplasmic reticulum]. (reversible) (No4), encoded by ACSBG2.
- 4.6296e-05 prot_O14975 [cytosol] + pmet_HMR_2956_REV [endoplasmic reticulum] → 9-heptadecenoyl-CoA [endoplasmic reticulum] + AMP [endoplasmic reticulum] + PPi [endoplasmic reticulum]. (reversible) (No5), encoded by SLC27A2.
- 4.6296e-05 prot_P33121 [cytosol] + pmet_HMR_2956_REV [endoplasmic reticulum] → 9-heptadecenoyl-CoA [endoplasmic reticulum] + AMP [endoplasmic reticulum] + PPi [endoplasmic reticulum]. (reversible) (No6), encoded by ACSL1.
- 4.6296e-05 prot_Q9UKU0 [cytosol] + pmet_HMR_2956_REV [endoplasmic reticulum] → 9-heptadecenoyl-CoA [endoplasmic reticulum] + AMP [endoplasmic reticulum] + PPi [endoplasmic reticulum]. (reversible) (No7), encoded by ACSL6.
- 4.6296e-05 prot_Q9ULC5 [cytosol] + pmet_HMR_2956_REV [endoplasmic reticulum] → 9-heptadecenoyl-CoA [endoplasmic reticulum] + AMP [endoplasmic reticulum] + PPi [endoplasmic reticulum]. (reversible) (No8), encoded by ACSL5.
- 4.6296e-05 prot_A0A087WXM9 [cytosol] + pmet_HMR_2956_REV [endoplasmic reticulum] → 9-heptadecenoyl-CoA [endoplasmic reticulum] + AMP [endoplasmic reticulum] + PPi [endoplasmic reticulum]. (reversible) (No9), encoded by MEIKIN.
- 4.6296e-05 prot_Q96GR2 [cytosol] + pmet_HMR_2956 [endoplasmic reticulum] → 9-heptadecylenic acid [endoplasmic reticulum] + ATP [endoplasmic reticulum] + CoA [endoplasmic reticulum]. (No2), encoded by ACSBG1.
- 4.6296e-05 prot_O95573 [cytosol] + pmet_HMR_2956 [endoplasmic reticulum] → 9-heptadecylenic acid [endoplasmic reticulum] + ATP [endoplasmic reticulum] + CoA [endoplasmic reticulum]. (No3), encoded by ACSL3.
- 4.6296e-05 prot_Q5FVE4 [cytosol] + pmet_HMR_2956 [endoplasmic reticulum] → 9-heptadecylenic acid [endoplasmic reticulum] + ATP [endoplasmic reticulum] + CoA [endoplasmic reticulum]. (No4), encoded by ACSBG2.
- 4.6296e-05 prot_O14975 [cytosol] + pmet_HMR_2956 [endoplasmic reticulum] → 9-heptadecylenic acid [endoplasmic reticulum] + ATP [endoplasmic reticulum] + CoA [endoplasmic reticulum]. (No5), encoded by SLC27A2.
- 4.6296e-05 prot_P33121 [cytosol] + pmet_HMR_2956 [endoplasmic reticulum] → 9-heptadecylenic acid [endoplasmic reticulum] + ATP [endoplasmic reticulum] + CoA [endoplasmic reticulum]. (No6), encoded by ACSL1.
- 4.6296e-05 prot_Q9UKU0 [cytosol] + pmet_HMR_2956 [endoplasmic reticulum] → 9-heptadecylenic acid [endoplasmic reticulum] + ATP [endoplasmic reticulum] + CoA [endoplasmic reticulum]. (No7), encoded by ACSL6.
- 4.6296e-05 prot_Q9ULC5 [cytosol] + pmet_HMR_2956 [endoplasmic reticulum] → 9-heptadecylenic acid [endoplasmic reticulum] + ATP [endoplasmic reticulum] + CoA [endoplasmic reticulum]. (No8), encoded by ACSL5.
- 4.6296e-05 prot_A0A087WXM9 [cytosol] + pmet_HMR_2956 [endoplasmic reticulum] → 9-heptadecylenic acid [endoplasmic reticulum] + ATP [endoplasmic reticulum] + CoA [endoplasmic reticulum]. (No9), encoded by MEIKIN.
- AMP + PPi + stearoyl-CoA → pmet_HMR_2957 in the endoplasmic reticulum. (arm), encoded by ACSL4 or ACSBG1 or ACOT2 or ACSL3 or ACSBG2 or SLC27A2 or ACSL1 or ACSL6 or ACOT4 or ACSL5 or MEIKIN.
- 4.6296e-05 prot_O60488 [cytosol] + pmet_HMR_2957 [endoplasmic reticulum] → ATP [endoplasmic reticulum] + CoA [endoplasmic reticulum] + stearate [endoplasmic reticulum]. (No1), encoded by ACSL4.
- ATP + CoA + stearate → pmet_HMR_2957_REV in the endoplasmic reticulum. (reversible) (arm), encoded by ACSL4 or ACSBG1 or ACOT2 or ACSL3 or ACSBG2 or SLC27A2 or ACSL1 or ACSL6 or ACOT4 or ACSL5 or MEIKIN.
- 4.6296e-05 prot_O60488 [cytosol] + pmet_HMR_2957_REV [endoplasmic reticulum] → AMP [endoplasmic reticulum] + PPi [endoplasmic reticulum] + stearoyl-CoA [endoplasmic reticulum]. (reversible) (No1), encoded by ACSL4.
- 4.6296e-05 prot_Q96GR2 [cytosol] + pmet_HMR_2957_REV [endoplasmic reticulum] → AMP [endoplasmic reticulum] + PPi [endoplasmic reticulum] + stearoyl-CoA [endoplasmic reticulum]. (reversible) (No2), encoded by ACSBG1.
- 1.5964e-07 prot_P49753 [cytosol] + pmet_HMR_2957_REV [endoplasmic reticulum] → AMP [endoplasmic reticulum] + PPi [endoplasmic reticulum] + stearoyl-CoA [endoplasmic reticulum]. (reversible) (No3), encoded by ACOT2.
- 4.6296e-05 prot_O95573 [cytosol] + pmet_HMR_2957_REV [endoplasmic reticulum] → AMP [endoplasmic reticulum] + PPi [endoplasmic reticulum] + stearoyl-CoA [endoplasmic reticulum]. (reversible) (No4), encoded by ACSL3.
- 4.6296e-05 prot_Q5FVE4 [cytosol] + pmet_HMR_2957_REV [endoplasmic reticulum] → AMP [endoplasmic reticulum] + PPi [endoplasmic reticulum] + stearoyl-CoA [endoplasmic reticulum]. (reversible) (No5), encoded by ACSBG2.
- 4.6296e-05 prot_O14975 [cytosol] + pmet_HMR_2957_REV [endoplasmic reticulum] → AMP [endoplasmic reticulum] + PPi [endoplasmic reticulum] + stearoyl-CoA [endoplasmic reticulum]. (reversible) (No6), encoded by SLC27A2.
- 4.6296e-05 prot_P33121 [cytosol] + pmet_HMR_2957_REV [endoplasmic reticulum] → AMP [endoplasmic reticulum] + PPi [endoplasmic reticulum] + stearoyl-CoA [endoplasmic reticulum]. (reversible) (No7), encoded by ACSL1.
- 4.6296e-05 prot_Q9UKU0 [cytosol] + pmet_HMR_2957_REV [endoplasmic reticulum] → AMP [endoplasmic reticulum] + PPi [endoplasmic reticulum] + stearoyl-CoA [endoplasmic reticulum]. (reversible) (No8), encoded by ACSL6.
- 1.5964e-07 prot_Q8N9L9 [cytosol] + pmet_HMR_2957_REV [endoplasmic reticulum] → AMP [endoplasmic reticulum] + PPi [endoplasmic reticulum] + stearoyl-CoA [endoplasmic reticulum]. (reversible) (No9), encoded by ACOT4.
- 4.6296e-05 prot_Q9ULC5 [cytosol] + pmet_HMR_2957_REV [endoplasmic reticulum] → AMP [endoplasmic reticulum] + PPi [endoplasmic reticulum] + stearoyl-CoA [endoplasmic reticulum]. (reversible) (No10), encoded by ACSL5.
- 4.6296e-05 prot_A0A087WXM9 [cytosol] + pmet_HMR_2957_REV [endoplasmic reticulum] → AMP [endoplasmic reticulum] + PPi [endoplasmic reticulum] + stearoyl-CoA [endoplasmic reticulum]. (reversible) (No11), encoded by MEIKIN.
- 4.6296e-05 prot_Q96GR2 [cytosol] + pmet_HMR_2957 [endoplasmic reticulum] → ATP [endoplasmic reticulum] + CoA [endoplasmic reticulum] + stearate [endoplasmic reticulum]. (No2), encoded by ACSBG1.
- 0.00023148 prot_P49753 [cytosol] + pmet_HMR_2957 [endoplasmic reticulum] → ATP [endoplasmic reticulum] + CoA [endoplasmic reticulum] + stearate [endoplasmic reticulum]. (No3), encoded by ACOT2.
- 4.6296e-05 prot_O95573 [cytosol] + pmet_HMR_2957 [endoplasmic reticulum] → ATP [endoplasmic reticulum] + CoA [endoplasmic reticulum] + stearate [endoplasmic reticulum]. (No4), encoded by ACSL3.
- 4.6296e-05 prot_Q5FVE4 [cytosol] + pmet_HMR_2957 [endoplasmic reticulum] → ATP [endoplasmic reticulum] + CoA [endoplasmic reticulum] + stearate [endoplasmic reticulum]. (No5), encoded by ACSBG2.
- 4.6296e-05 prot_O14975 [cytosol] + pmet_HMR_2957 [endoplasmic reticulum] → ATP [endoplasmic reticulum] + CoA [endoplasmic reticulum] + stearate [endoplasmic reticulum]. (No6), encoded by SLC27A2.
- 4.6296e-05 prot_P33121 [cytosol] + pmet_HMR_2957 [endoplasmic reticulum] → ATP [endoplasmic reticulum] + CoA [endoplasmic reticulum] + stearate [endoplasmic reticulum]. (No7), encoded by ACSL1.
- 4.6296e-05 prot_Q9UKU0 [cytosol] + pmet_HMR_2957 [endoplasmic reticulum] → ATP [endoplasmic reticulum] + CoA [endoplasmic reticulum] + stearate [endoplasmic reticulum]. (No8), encoded by ACSL6.
- 0.00023148 prot_Q8N9L9 [cytosol] + pmet_HMR_2957 [endoplasmic reticulum] → ATP [endoplasmic reticulum] + CoA [endoplasmic reticulum] + stearate [endoplasmic reticulum]. (No9), encoded by ACOT4.
- 4.6296e-05 prot_Q9ULC5 [cytosol] + pmet_HMR_2957 [endoplasmic reticulum] → ATP [endoplasmic reticulum] + CoA [endoplasmic reticulum] + stearate [endoplasmic reticulum]. (No10), encoded by ACSL5.
- 0.00023148 prot_A0A087WXM9 [cytosol] + pmet_HMR_2957 [endoplasmic reticulum] → ATP [endoplasmic reticulum] + CoA [endoplasmic reticulum] + stearate [endoplasmic reticulum]. (No11), encoded by MEIKIN.
- (9E)-octadecenoyl-CoA + AMP + PPi → pmet_HMR_2961 in the endoplasmic reticulum. (arm), encoded by ACSL4 or ACSBG1 or ACSL3 or ACSBG2 or SLC27A2 or ACSL1 or ACSL6 or ACSL5 or MEIKIN.
- 4.6296e-05 prot_O60488 [cytosol] + pmet_HMR_2961 [endoplasmic reticulum] → ATP [endoplasmic reticulum] + CoA [endoplasmic reticulum] + elaidate [endoplasmic reticulum]. (No1), encoded by ACSL4.
- ATP + CoA + elaidate → pmet_HMR_2961_REV in the endoplasmic reticulum. (reversible) (arm), encoded by ACSL4 or ACSBG1 or ACSL3 or ACSBG2 or SLC27A2 or ACSL1 or ACSL6 or ACSL5 or MEIKIN.
- 4.6296e-05 prot_O60488 [cytosol] + pmet_HMR_2961_REV [endoplasmic reticulum] → (9E)-octadecenoyl-CoA [endoplasmic reticulum] + AMP [endoplasmic reticulum] + PPi [endoplasmic reticulum]. (reversible) (No1), encoded by ACSL4.
- 4.6296e-05 prot_Q96GR2 [cytosol] + pmet_HMR_2961_REV [endoplasmic reticulum] → (9E)-octadecenoyl-CoA [endoplasmic reticulum] + AMP [endoplasmic reticulum] + PPi [endoplasmic reticulum]. (reversible) (No2), encoded by ACSBG1.
- 4.6296e-05 prot_O95573 [cytosol] + pmet_HMR_2961_REV [endoplasmic reticulum] → (9E)-octadecenoyl-CoA [endoplasmic reticulum] + AMP [endoplasmic reticulum] + PPi [endoplasmic reticulum]. (reversible) (No3), encoded by ACSL3.
- 4.6296e-05 prot_Q5FVE4 [cytosol] + pmet_HMR_2961_REV [endoplasmic reticulum] → (9E)-octadecenoyl-CoA [endoplasmic reticulum] + AMP [endoplasmic reticulum] + PPi [endoplasmic reticulum]. (reversible) (No4), encoded by ACSBG2.
- 4.6296e-05 prot_O14975 [cytosol] + pmet_HMR_2961_REV [endoplasmic reticulum] → (9E)-octadecenoyl-CoA [endoplasmic reticulum] + AMP [endoplasmic reticulum] + PPi [endoplasmic reticulum]. (reversible) (No5), encoded by SLC27A2.
- 4.6296e-05 prot_P33121 [cytosol] + pmet_HMR_2961_REV [endoplasmic reticulum] → (9E)-octadecenoyl-CoA [endoplasmic reticulum] + AMP [endoplasmic reticulum] + PPi [endoplasmic reticulum]. (reversible) (No6), encoded by ACSL1.
- 4.6296e-05 prot_Q9UKU0 [cytosol] + pmet_HMR_2961_REV [endoplasmic reticulum] → (9E)-octadecenoyl-CoA [endoplasmic reticulum] + AMP [endoplasmic reticulum] + PPi [endoplasmic reticulum]. (reversible) (No7), encoded by ACSL6.
- 4.6296e-05 prot_Q9ULC5 [cytosol] + pmet_HMR_2961_REV [endoplasmic reticulum] → (9E)-octadecenoyl-CoA [endoplasmic reticulum] + AMP [endoplasmic reticulum] + PPi [endoplasmic reticulum]. (reversible) (No8), encoded by ACSL5.
- 4.6296e-05 prot_A0A087WXM9 [cytosol] + pmet_HMR_2961_REV [endoplasmic reticulum] → (9E)-octadecenoyl-CoA [endoplasmic reticulum] + AMP [endoplasmic reticulum] + PPi [endoplasmic reticulum]. (reversible) (No9), encoded by MEIKIN.
- 4.6296e-05 prot_Q96GR2 [cytosol] + pmet_HMR_2961 [endoplasmic reticulum] → ATP [endoplasmic reticulum] + CoA [endoplasmic reticulum] + elaidate [endoplasmic reticulum]. (No2), encoded by ACSBG1.
- 4.6296e-05 prot_O95573 [cytosol] + pmet_HMR_2961 [endoplasmic reticulum] → ATP [endoplasmic reticulum] + CoA [endoplasmic reticulum] + elaidate [endoplasmic reticulum]. (No3), encoded by ACSL3.
- 4.6296e-05 prot_Q5FVE4 [cytosol] + pmet_HMR_2961 [endoplasmic reticulum] → ATP [endoplasmic reticulum] + CoA [endoplasmic reticulum] + elaidate [endoplasmic reticulum]. (No4), encoded by ACSBG2.
- 4.6296e-05 prot_O14975 [cytosol] + pmet_HMR_2961 [endoplasmic reticulum] → ATP [endoplasmic reticulum] + CoA [endoplasmic reticulum] + elaidate [endoplasmic reticulum]. (No5), encoded by SLC27A2.
- 4.6296e-05 prot_P33121 [cytosol] + pmet_HMR_2961 [endoplasmic reticulum] → ATP [endoplasmic reticulum] + CoA [endoplasmic reticulum] + elaidate [endoplasmic reticulum]. (No6), encoded by ACSL1.
- 4.6296e-05 prot_Q9UKU0 [cytosol] + pmet_HMR_2961 [endoplasmic reticulum] → ATP [endoplasmic reticulum] + CoA [endoplasmic reticulum] + elaidate [endoplasmic reticulum]. (No7), encoded by ACSL6.
- 4.6296e-05 prot_Q9ULC5 [cytosol] + pmet_HMR_2961 [endoplasmic reticulum] → ATP [endoplasmic reticulum] + CoA [endoplasmic reticulum] + elaidate [endoplasmic reticulum]. (No8), encoded by ACSL5.
- 4.6296e-05 prot_A0A087WXM9 [cytosol] + pmet_HMR_2961 [endoplasmic reticulum] → ATP [endoplasmic reticulum] + CoA [endoplasmic reticulum] + elaidate [endoplasmic reticulum]. (No9), encoded by MEIKIN.
- (13Z)-octadecenoic acid + ATP + CoA → pmet_HMR_2962 in the endoplasmic reticulum. (arm), encoded by ACSL4 or ACSBG1 or ACSL3 or ACSBG2 or SLC27A2 or ACSL1 or ACSL6 or ACSL5 or MEIKIN.
- 4.6296e-05 prot_O60488 [cytosol] + pmet_HMR_2962 [endoplasmic reticulum] → (13Z)-octadecenoyl-CoA [endoplasmic reticulum] + AMP [endoplasmic reticulum] + PPi [endoplasmic reticulum]. (No1), encoded by ACSL4.
- (13Z)-octadecenoyl-CoA + AMP + PPi → pmet_HMR_2962_REV in the endoplasmic reticulum. (reversible) (arm), encoded by ACSL4 or ACSBG1 or ACSL3 or ACSBG2 or SLC27A2 or ACSL1 or ACSL6 or ACSL5 or MEIKIN.
- 4.6296e-05 prot_O60488 [cytosol] + pmet_HMR_2962_REV [endoplasmic reticulum] → (13Z)-octadecenoic acid [endoplasmic reticulum] + ATP [endoplasmic reticulum] + CoA [endoplasmic reticulum]. (reversible) (No1), encoded by ACSL4.
- 4.6296e-05 prot_Q96GR2 [cytosol] + pmet_HMR_2962_REV [endoplasmic reticulum] → (13Z)-octadecenoic acid [endoplasmic reticulum] + ATP [endoplasmic reticulum] + CoA [endoplasmic reticulum]. (reversible) (No2), encoded by ACSBG1.
- 4.6296e-05 prot_O95573 [cytosol] + pmet_HMR_2962_REV [endoplasmic reticulum] → (13Z)-octadecenoic acid [endoplasmic reticulum] + ATP [endoplasmic reticulum] + CoA [endoplasmic reticulum]. (reversible) (No3), encoded by ACSL3.